Pyridoxal 5'-phosphate salvage in Flavobacterium silvisoli

Class: Cofactor metabolism. Proteins placed by automatic annotation (unreviewed entries).

Sub-pathway: pyridoxal 5'-phosphate from pyridoxine 5'-phosphate
Step 1 of 1: pyridoxal 5'-phosphate synthase (EC 1.4.3.5). Genes: pdxH (EZL74_09935, A0A4Q9YXL9)
  pyridoxine 5'-phosphate + O2 = pyridoxal 5'-phosphate + H2O2 [RHEA:15149]
  pyridoxamine 5'-phosphate + O2 + H2O = pyridoxal 5'-phosphate + H2O2 + NH4(+) [RHEA:15817]
